Path2Models BMID000000140622: Fructose and mannose metabolism
Organism: Babesia bovis T2Bo
12 reactions and 7 genes.
The model assigns no subsystems; reactions are grouped by the KEGG pathway of their KEGG reaction, so a group may be only a fragment of its pathway. Arrows are two-way because the pipeline did not curate directions.

1. D-fructose-1,6-bisphosphate D-glyceraldehyde-3-phosphate-lyase (glycerone-phosphate-forming) (MNXR2184_i), EC 4.1.2.13
   D-fructofuranose 1,6-bisphosphate(4-) <-> D-glyceraldehyde 3-phosphate + glycerone phosphate  (intracellular)
   Genes: BBOV_IV000790

2. D-glyceraldehyde-3-phosphate aldose-ketose-isomerase (MNXR5115_i), EC 5.3.1.1
   glycerone phosphate <-> D-glyceraldehyde 3-phosphate  (intracellular)
   Genes: BBOV_II001220

3. D-Fructose 1-phosphate D-glyceraldehyde-3-phosphate-lyase (MNXR2185_i), EC 4.1.2.13
   D-glyceraldehyde + glycerone phosphate <-> D-fructofuranose 1-phosphate(2-)  (intracellular)
   Genes: BBOV_IV000790

4. ATP:D-fructose-6-phosphate 1-phosphotransferase (MNXR39694_i), EC 2.7.1.11
   H(+) + D-fructofuranose 1,6-bisphosphate(4-) + ADP <-> ATP + beta-D-fructofuranose 6-phosphate(2-)  (intracellular)
   Genes: BBOV_II006170

5. ATP:D-fructose 6-phosphotransferase (MNXR35952_i), EC 2.7.1.1, 2.7.1.4
   H(+) + ADP + beta-D-fructofuranose 6-phosphate(2-) <-> beta-D-fructofuranose + ATP  (intracellular)
   Genes: BBOV_I000860

6. D-mannose-6-phosphate aldose-ketose-isomerase (MNXR35641_i), EC 5.3.1.8
   beta-D-fructofuranose 6-phosphate(2-) <-> D-mannopyranose 6-phosphate(2-)  (intracellular)
   Genes: BBOV_III009640

7. ATP:D-mannose 6-phosphotransferase (MNXR2949_i), EC 2.7.1.1, 2.7.1.7
   H(+) + D-mannopyranose 6-phosphate(2-) + ADP <-> D-mannopyranose + ATP  (intracellular)
   Genes: BBOV_I000860

8. Protein-N(pai)-phosphohistidine:sugar N(pai)-phosphotransferase (MNXR15097_i), EC 2.7.1.69
   2 H(+) + D-mannopyranose 6-phosphate(2-) + Protein histidine <-> D-mannopyranose + Protein N(pi)-phospho-L-histidine  (intracellular)
   Genes: BBOV_I000860

9. D-mannose 6-phosphate 1,6-phosphomutase (MNXR4351_i), EC 5.4.2.8
   alpha-D-mannose 1-phosphate(2-) <-> D-mannopyranose 6-phosphate(2-)  (intracellular)
   Genes: BBOV_IV009850

10. D-Fructose-1,6-bisphosphate 1-phosphohydrolase (MNXR39683_i), EC 3.1.3.11
   H2O + D-fructofuranose 1,6-bisphosphate(4-) <-> beta-D-fructofuranose 6-phosphate(2-) + phosphate  (intracellular)
   Genes: BBOV_II006170

11. GTP:alpha-D-mannose-1-phosphate guanylyltransferase (MNXR3412_i), EC 2.7.7.13
   H(+) + GTP + alpha-D-mannose 1-phosphate(2-) <-> diphosphate(3-) + GDP-alpha-D-mannose  (intracellular)
   Genes: BBOV_II006730

12. GDP:D-mannose-1-phosphate guanylyltransferase (MNXR55693_i), EC 2.7.7.22
   H(+) + GDP-alpha-D-mannose + phosphate <-> H(+) + GDP(2-) + alpha-D-mannose 1-phosphate(2-)  (intracellular)
   Genes: BBOV_II006730

Genes: BBOV_IV000790, BBOV_II001220, BBOV_II006170, BBOV_I000860, BBOV_III009640, BBOV_IV009850, BBOV_II006730